One subsystem of Nitrospira sp. isolate NOB03 (Dengtongchu/Genome-metabolic-model), a genome-scale metabolic model of Nitrospira sp.: 117 reactions and 93 genes.
The model file names no subsystems; reactions are grouped by the subsystem or pathway that their identifiers have in BiGG, VMH, KEGG or MetaCyc, so a group may be only a fragment of its pathway.

1. 4-amino-4-deoxychorismate synthase, EC 2.6.1.85
   Chorismate + L-Glutamine -> 4-amino-4-deoxychorismate + L-Glutamate  (cytosol)
   Genes: MEX5217299_1 or (MEX5217299_1 and MEX5218485_1)

2. 4-aminobenzoate synthase, EC 4.1.3.38
   4-amino-4-deoxychorismate -> 4-Aminobenzoate + H+ + Pyruvate  (cytosol)
   Genes: MEX5218716_1

3. Dihydropteroate synthase, EC 2.5.1.15
   4-Aminobenzoate + 6-hydroxymethyl-dihydropterin pyrophosphate -> Dihydropteroate + Diphosphate  (cytosol)
   Genes: MEX5216359_1

4. Dihydrofolate synthase, EC 6.3.2.12, 6.3.2.17
   ATP + Dihydropteroate + L-Glutamate -> ADP + 7,8-Dihydrofolate + H+ + Phosphate  (cytosol)
   Genes: MEX5219150_1

5. Dihydrofolate reductase, EC 1.5.1.3
   7,8-Dihydrofolate + H+ + Nicotinamide adenine dinucleotide phosphate - reduced <-> Nicotinamide adenine dinucleotide phosphate + 5,6,7,8-Tetrahydrofolate  (cytosol)
   Genes: MEX5219628_1

6. 1-deoxy-D-xylulose 5-phosphate synthase, EC 2.2.1.7
   Glyceraldehyde 3-phosphate + H+ + Pyruvate -> CO2 + 1-deoxy-D-xylulose 5-phosphate  (cytosol)
   Genes: MEX5218995_1

7. 1-deoxy-D-xylulose reductoisomerase, EC 1.1.1.267
   1-deoxy-D-xylulose 5-phosphate + H+ + Nicotinamide adenine dinucleotide phosphate - reduced -> 2-C-methyl-D-erythritol 4-phosphate + Nicotinamide adenine dinucleotide phosphate  (cytosol)
   Genes: MEX5219124_1

8. 2-C-methyl-D-erythritol 4-phosphate cytidylyltransferase, EC 2.7.7.60
   2-C-methyl-D-erythritol 4-phosphate + CTP + H+ -> 4-(cytidine 5'-diphospho)-2-C-methyl-D-erythritol + Diphosphate  (cytosol)
   Genes: MEX5216575_1

9. 4-(cytidine 5'-diphospho)-2-C-methyl-D-erythritol kinase, EC 2.7.1.148
   4-(cytidine 5'-diphospho)-2-C-methyl-D-erythritol + ATP -> 2-phospho-4-(cytidine 5'-diphospho)-2-C-methyl-D-erythritol + ADP + H+  (cytosol)
   Genes: MEX5218209_1

10. 2-C-methyl-D-erythritol 2,4-cyclodiphosphate synthase, EC 4.6.1.12
   2-phospho-4-(cytidine 5'-diphospho)-2-C-methyl-D-erythritol -> 2-C-methyl-D-erythritol 2,4-cyclodiphosphate + CMP  (cytosol)
   Genes: MEX5216574_1

11. Pyridoxine 5'-phosphate synthase
   1-deoxy-D-xylulose 5-phosphate + Nicotinamide adenine dinucleotide + O-Phospho-4-hydroxy-L-threonine -> CO2 + 2 H2O + H+ + Nicotinamide adenine dinucleotide - reduced + Pyridoxine 5'-phosphate + Phosphate  (cytosol)
   Genes: MEX5218053_1 or (MEX5217800_1 and MEX5218053_1)

12. Pyridoxine 5'-phosphate oxidase (anaerboic
   Nicotinamide adenine dinucleotide + Pyridoxine 5'-phosphate -> H+ + Nicotinamide adenine dinucleotide - reduced + Pyridoxal 5'-phosphate  (cytosol)

13. D-alanine transaminase
   D-Alanine + Pyridoxal 5'-phosphate -> Pyridoxamine 5'-phosphate + Pyruvate  (cytosol)
   Genes: MEX5218345_1

14. Alanine transaminase
   L-Alanine + Pyridoxal 5'-phosphate -> Pyridoxamine 5'-phosphate + Pyruvate  (cytosol)
   Genes: MEX5218345_1

15. Pyridoxal 5-phosphate synthase, EC 4.3.3.6
   Glyceraldehyde 3-phosphate + L-Glutamine + D-Ribulose 5-phosphate <-> L-Glutamate + 3 H2O + H+ + Phosphate + Pyridoxal 5'-phosphate  (cytosol)

16. Glutamyl-tRNA synthetase, EC 6.1.1.17, 6.1.1.24
   ATP + L-Glutamate + TRNA (Glu) -> AMP + L-Glutamyl-tRNA(Glu) + Diphosphate  (cytosol)
   Genes: MEX5220124_1

17. Glutamyl-tRNA reductase, EC 1.2.1.70
   L-Glutamyl-tRNA(Glu) + H+ + Nicotinamide adenine dinucleotide phosphate - reduced -> L-Glutamate 1-semialdehyde + Nicotinamide adenine dinucleotide phosphate + TRNA (Glu)  (cytosol)
   Genes: MEX5216367_1

18. Glutamate-1-semialdehyde aminotransferase, EC 5.4.3.8
   L-Glutamate 1-semialdehyde <-> 5-Amino-4-oxopentanoate  (cytosol)
   Genes: MEX5217569_1

19. Porphobilinogen synthase, EC 4.2.1.24
   2 5-Amino-4-oxopentanoate -> 2 H2O + H+ + Porphobilinogen  (cytosol)
   Genes: MEX5216363_1

20. Hydroxymethylbilane synthase, EC 2.5.1.61, 4.3.1.8
   H2O + 4 Porphobilinogen -> Hydroxymethylbilane + 4 Ammonium  (cytosol)
   Genes: MEX5216366_1

21. Uroporphyrinogen-III synthase, EC 4.2.1.75
   Hydroxymethylbilane -> H2O + Uroporphyrinogen III  (cytosol)
   Genes: MEX5216365_1

22. Uroporphyrinogen methyltransferase, EC 2.1.1.107
   2 S-Adenosyl-L-methionine + Uroporphyrinogen III -> 2 S-Adenosyl-L-homocysteine + Dihydrosirohydrochlorin + H+  (cytosol)
   Genes: MEX5216365_1 or MEX5216369_1

23. Sirohydrochlorin dehydrogenase (NAD), EC 1.3.1.76
   Dihydrosirohydrochlorin + Nicotinamide adenine dinucleotide -> H+ + Nicotinamide adenine dinucleotide - reduced + Sirohydrochlorin  (cytosol)
   Genes: MEX5216369_1 or MEX5216389_1

24. Sirohydrochlorin ferrochelatase, EC 4.99.1.4
   Fe2+ + Sirohydrochlorin -> 3 H+ + Siroheme  (cytosol)
   Genes: MEX5216369_1 or MEX5216389_1

25. Uroporphyrinogen decarboxylase (uroporphyrinogen III), EC 4.1.1.37
   4 H+ + Uroporphyrinogen III -> 4 CO2 + Coproporphyrinogen III  (cytosol)
   Genes: MEX5216856_1

26. Coproporphyrinogen oxidase (O2 required), EC 1.3.3.3
   Coproporphyrinogen III + 2 H+ + O2 -> 2 CO2 + 2 H2O + Protoporphyrinogen IX  (cytosol)
   Genes: MEX5219732_1

27. Protoporphyrinogen oxidase (aerobic), EC 1.3.3.4
   1.5 O2 + Protoporphyrinogen IX -> 3 H2O + Protoporphyrin  (cytosol)
   Genes: MEX5216854_1 or MEX5217090_1

28. Ferrochelatase, EC 4.99.1.1
   Fe2+ + Protoporphyrin -> 2 H+ + Protoheme  (cytosol)
   Genes: MEX5218035_1

29. Oxygen Independent coproporphyrinogen-III oxidase, EC 1.3.98.3, 1.3.99.22
   2 S-Adenosyl-L-methionine + Coproporphyrinogen III -> 2 CO2 + 2 5'-Deoxyadenosine + 2 L-Methionine + Protoporphyrinogen IX  (cytosol)
   Genes: MEX5219732_1

30. 5'-deoxyadenosine nuclosidase
   5'-Deoxyadenosine + H2O -> 5'-deoxyribose + Adenine  (cytosol)

31. GSEALD
   L-Glutamate 1-semialdehyde + H2O + Nicotinamide adenine dinucleotide phosphate -> L-Glutamate + 2 H+ + Nicotinamide adenine dinucleotide phosphate - reduced  (cytosol)

32. O-Phospho-4-hydroxy-L-threonine:2-oxoglutarate aminotransferase, EC 2.6.1.52
   L-Glutamate + 2-Oxo-3-hydroxy-4-phosphobutanoate <-> 2-Oxoglutarate + O-Phospho-4-hydroxy-L-threonine  (cytosol)

33. Thiazole phosphate synthesis
   ATP + L-Cysteine + 1-deoxy-D-xylulose 5-phosphate + L-Tyrosine -> 4-Hydroxy-benzyl alcohol + 4-Methyl-5-(2-phosphoethyl)-thiazole + L-Alanine + AMP + CO2 + H2O + H+ + Diphosphate  (cytosol)
   Genes: MEX5216659_1 or MEX5217507_1 or (MEX5216659_1 and MEX5217507_1)

34. Thiamine-phosphate diphosphorylase, EC 2.5.1.3
   2-Methyl-4-amino-5-hydroxymethylpyrimidine diphosphate + 4-Methyl-5-(2-phosphoethyl)-thiazole + H+ -> Diphosphate + Thiamin monophosphate  (cytosol)
   Genes: MEX5216874_1 or MEX5219630_1

35. Thiamine-phosphate kinase, EC 2.7.4.16
   ATP + Thiamin monophosphate -> ADP + Thiamine diphosphate  (cytosol)
   Genes: MEX5216647_1 or MEX5219687_1

36. 8-amino-7-oxononanoate synthase, EC 2.3.1.47
   L-Alanine + H+ + Pimeloyl-CoA <-> 8-Amino-7-oxononanoate + CO2 + Coenzyme A  (cytosol)
   Genes: MEX5219310_1

37. Adenosylmethionine-8-amino-7-oxononanoate transaminase, EC 2.6.1.62
   8-Amino-7-oxononanoate + S-Adenosyl-L-methionine <-> S-Adenosyl-4-methylthio-2-oxobutanoate + 7,8-Diaminononanoate  (cytosol)
   Genes: MEX5218643_1

38. Dethiobiotin synthase, EC 6.3.3.3
   ATP + CO2 + 7,8-Diaminononanoate -> ADP + Dethiobiotin + 3 H+ + Phosphate  (cytosol)
   Genes: MEX5219629_1

39. Adenosyl cobinamide kinase, EC 2.7.1.156
   Adenosyl cobinamide + ATP -> Adenosyl cobinamide phosphate + ADP + H+  (cytosol)
   Genes: MEX5217942_1

40. S-adenosylmethione:2-demthylmenaquinole methyltransferase (menaquinone 8), EC 2.1.1.163
   2-Demethylmenaquinol 8 + S-Adenosyl-L-methionine -> S-Adenosyl-L-homocysteine + H+ + Menaquinol 8  (cytosol)
   Genes: MEX5218009_1 or MEX5218078_1

41. S-adenosylmethione:2-demethylmenaquinone methyltransferase
   2-Demethylmenaquinone 8 + S-Adenosyl-L-methionine -> S-Adenosyl-L-homocysteine + H+ + Menaquinone 8  (cytosol)
   Genes: MEX5217272_1 or MEX5218009_1

42. 4-amino-2-methyl-5-phosphomethylpyrimidine synthetase
   5-amino-1-(5-phospho-D-ribosyl)imidazole + H2O + Nicotinamide adenine dinucleotide -> 4-Amino-2-methyl-5-phosphomethylpyrimidine + 2 Formate + 3 H+ + Nicotinamide adenine dinucleotide - reduced  (cytosol)
   Genes: MEX5216994_1

43. Phosphomethylpyrimidine kinase, EC 2.7.4.7
   4-Amino-2-methyl-5-phosphomethylpyrimidine + ATP -> 2-Methyl-4-amino-5-hydroxymethylpyrimidine diphosphate + ADP  (cytosol)
   Genes: MEX5216874_1

44. Aspartate 1-decarboxylase, EC 4.1.1.11, 4.1.1.15
   L-Aspartate + H+ -> Beta-Alanine + CO2  (cytosol)
   Genes: MEX5216551_1

45. Pantothenate synthase, EC 6.3.2.1
   Beta-Alanine + ATP + (R)-Pantoate -> AMP + H+ + (R)-Pantothenate + Diphosphate  (cytosol)
   Genes: MEX5217986_1

46. Pantothenate kinase, EC 2.7.1.33
   ATP + (R)-Pantothenate -> D-4'-Phosphopantothenate + ADP + H+  (cytosol)
   Genes: MEX5218706_1

47. Phosphopantothenate-cysteine ligase, EC 6.3.2.5
   D-4'-Phosphopantothenate + CTP + L-Cysteine -> N-((R)-4-Phosphopantothenoyl)-L-cysteine + CMP + H+ + Diphosphate  (cytosol)
   Genes: MEX5219636_1

48. Phosphopantothenoylcysteine decarboxylase, EC 4.1.1.36
   N-((R)-4-Phosphopantothenoyl)-L-cysteine + H+ -> CO2 + Pantetheine 4'-phosphate  (cytosol)
   Genes: MEX5219636_1

49. Pantetheine-phosphate adenylyltransferase, EC 2.7.7.3
   ATP + H+ + Pantetheine 4'-phosphate -> Dephospho-CoA + Diphosphate  (cytosol)
   Genes: MEX5218627_1

50. Dephospho-CoA kinase, EC 2.7.1.24
   ATP + Dephospho-CoA -> ADP + Coenzyme A + H+  (cytosol)
   Genes: MEX5216944_1

51. 6-carboxyhexanoate-CoA ligase, EC 6.2.1.14
   ATP + Coenzyme A + Pimelate -> AMP + Pimeloyl-CoA + Diphosphate  (cytosol)

52. Chorismate pyruvate lyase, EC 4.1.3.40
   Chorismate -> 4-Hydroxybenzoate + Pyruvate  (cytosol)

53. Hydroxybenzoate octaprenyltransferase, EC 2.5.1.39
   4-Hydroxybenzoate + All-trans-Octaprenyl diphosphate -> 3-Octaprenyl-4-hydroxybenzoate + Diphosphate  (cytosol)
   Genes: MEX5218953_1

54. Octaprenyl-hydroxybenzoate decarboxylase, EC 4.1.1.98
   3-Octaprenyl-4-hydroxybenzoate + H+ -> 2-Octaprenylphenol + CO2  (cytosol)

55. 2-Octaprenylphenol hydroxylase
   2-Octaprenylphenol + 0.5 O2 -> 2-Octaprenyl-6-hydroxyphenol  (cytosol)
   Genes: MEX5218017_1

56. Cob I yrinate a c diamide adenosyltransferase 1
   ATP + Cob-I-yrinate-a-c-diamide + H+ <-> Adenosyl-cobyrinate-a-c-diamide + Inorganic triphosphate  (cytosol)
   Genes: MEX5219577_1

57. Cob I yrinate a c diamide adenosyltransferase 2
   ATP + Cob-I-yrinate-a-c-diamide + H2O -> Adenosyl-cobyrinate-a-c-diamide + Phosphate + Diphosphate  (cytosol)

58. 3,4-Dihydroxy-2-butanone-4-phosphate synthase, EC 4.1.99.12
   D-Ribulose 5-phosphate -> 3,4-dihydroxy-2-butanone 4-phosphate + Formate  (cytosol)
   Genes: MEX5219423_1

59. Riboflavin synthase, EC 2.5.1.78, 2.5.1.9
   4-(1-D-Ribitylamino)-5-aminouracil + 3,4-dihydroxy-2-butanone 4-phosphate -> 6,7-Dimethyl-8-(1-D-ribityl)lumazine + 2 H2O + Phosphate  (cytosol)
   Genes: MEX5218659_1 or MEX5219422_1 or (MEX5218659_1 and MEX5219422_1)

60. Riboflavin synthase, EC 2.5.1.9
   2 6,7-Dimethyl-8-(1-D-ribityl)lumazine -> 4-(1-D-Ribitylamino)-5-aminouracil + Riboflavin C17H20N4O6  (cytosol)
   Genes: MEX5218659_1 and MEX5219422_1

61. Flavin reductase, EC 1.5.1.30, 1.5.1.41
   H+ + Nicotinamide adenine dinucleotide phosphate - reduced + Riboflavin C17H20N4O6 -> Nicotinamide adenine dinucleotide phosphate + Reduced riboflavin  (cytosol)
   Genes: MEX5218154_1

62. Flavin reductase (NAD), EC 1.5.1.36, 1.5.1.41
   H+ + Nicotinamide adenine dinucleotide - reduced + Riboflavin C17H20N4O6 -> Nicotinamide adenine dinucleotide + Reduced riboflavin  (cytosol)
   Genes: MEX5218154_1

63. Riboflavin kinase, EC 2.7.1.26
   ATP + Riboflavin C17H20N4O6 -> ADP + FMN C17H19N4O9P + H+  (cytosol)
   Genes: MEX5216362_1

64. FMN adenylyltransferase, EC 2.7.7.2
   ATP + FMN C17H19N4O9P + H+ -> Flavin adenine dinucleotide oxidized + Diphosphate  (cytosol)
   Genes: MEX5216362_1

65. FMN reductase, EC 1.5.1.-, 1.5.1.36, 1.5.1.39, 1.5.1.41, 1.5.1.42
   FMN C17H19N4O9P + H+ + Nicotinamide adenine dinucleotide - reduced -> Reduced FMN + Nicotinamide adenine dinucleotide  (cytosol)
   Genes: MEX5218154_1

66. FMN reductase, EC 1.5.1.-, 1.5.1.38, 1.5.1.39
   FMN C17H19N4O9P + H+ + Nicotinamide adenine dinucleotide phosphate - reduced -> Reduced FMN + Nicotinamide adenine dinucleotide phosphate  (cytosol)
   Genes: MEX5218154_1

67. 2 3 dihydroxybenzoylserine hydrolase
   2,3-dihydroxybenzoylserine + H2O -> 2,3-Dihydroxybenzoate + L-Serine  (cytosol)

68. 2,3-dihydro-2,3-dihydroxybenzoate dehydrogenase, EC 1.3.1.28
   2,3-Dihydro-2,3-dihydroxybenzoate + Nicotinamide adenine dinucleotide <-> 2,3-Dihydroxybenzoate + H+ + Nicotinamide adenine dinucleotide - reduced  (cytosol)
   Genes: MEX5218809_1 or MEX5219057_1

69. 1,4-dihydroxy-2-napthoyl-CoA synthase
   H+ + O-Succinylbenzoyl-CoA -> 1,4-dihydroxy-2-napthoyl-CoA + H2O  (cytosol)

70. 1,4-dihydroxy-2-napthoyl-CoA thioesterase
   1,4-dihydroxy-2-napthoyl-CoA + H2O -> Coenzyme A + 1,4-Dihydroxy-2-naphthoate + H+  (cytosol)
   Genes: MEX5217560_1

71. 1-hydroxy-2-methyl-2-(E)-butenyl 4-diphosphate reductase (dmpp), EC 1.17.1.2
   1-hydroxy-2-methyl-2-(E)-butenyl 4-diphosphate + H+ + Nicotinamide adenine dinucleotide - reduced -> Dimethylallyl diphosphate + H2O + Nicotinamide adenine dinucleotide  (cytosol)
   Genes: MEX5217907_1 or MEX5219005_1

72. Dimethylallyltranstransferase, EC 2.5.1.1
   Dimethylallyl diphosphate + Isopentenyl diphosphate -> Geranyl diphosphate + Diphosphate  (cytosol)
   Genes: MEX5216829_1 or MEX5218139_1

73. Geranyltranstransferase, EC 2.5.1.10
   Geranyl diphosphate + Isopentenyl diphosphate -> Farnesyl diphosphate + Diphosphate  (cytosol)
   Genes: MEX5216829_1 or MEX5218139_1

74. Octaprenyl pyrophosphate synthase, EC 2.5.1.90
   Farnesyl diphosphate + 5 Isopentenyl diphosphate -> All-trans-Octaprenyl diphosphate + 5 Diphosphate  (cytosol)
   Genes: MEX5216829_1

75. Undecaprenyl diphosphate synthase, EC 2.5.1.31
   Farnesyl diphosphate + 8 Isopentenyl diphosphate + H+ -> 8 Diphosphate + Undecaprenyl diphosphate  (cytosol)
   Genes: MEX5219126_1

76. Erythrose 4-phosphate dehydrogenase, EC 1.2.1.72
   D-Erythrose 4-phosphate + H2O + Nicotinamide adenine dinucleotide <-> 4-Phospho-D-erythronate + 2 H+ + Nicotinamide adenine dinucleotide - reduced  (cytosol)
   Genes: MEX5216963_1

77. Erythronate 4-phosphate (4per) dehydrogenase, EC 1.1.1.290
   4-Phospho-D-erythronate + Nicotinamide adenine dinucleotide <-> H+ + Nicotinamide adenine dinucleotide - reduced + 2-Oxo-3-hydroxy-4-phosphobutanoate  (cytosol)

78. FAD reductase, EC 1.5.1.36, 1.5.1.37, 1.5.1.45
   Flavin adenine dinucleotide oxidized + H+ + Nicotinamide adenine dinucleotide - reduced -> Flavin adenine dinucleotide reduced + Nicotinamide adenine dinucleotide  (cytosol)
   Genes: MEX5218154_1

79. GDP diphosphokinase, EC 2.7.6.5
   ATP + GDP -> AMP + H+ + Guanosine 3',5'-bis(diphosphate)  (cytosol)
   Genes: MEX5216711_1

80. Guanosine-3',5'-bis(diphosphate) 3'-diphosphatase, EC 3.1.7.2
   H2O + Guanosine 3',5'-bis(diphosphate) -> GDP + Diphosphate  (cytosol)
   Genes: MEX5216851_1

81. Glutathione oxidoreductase, EC 1.8.1.7
   Oxidized glutathione + H+ + Nicotinamide adenine dinucleotide phosphate - reduced <-> 2 Reduced glutathione + Nicotinamide adenine dinucleotide phosphate  (cytosol)
   Genes: MEX5218853_1

82. Formaldehyde glutathione ligase (spontaneous), EC 4.4.1.22
   Formaldehyde + Reduced glutathione <-> Hydroxymethylglutathione  (cytosol)
   Genes: none (spontaneous)

83. Formaldehyde dehydrogenase, EC 1.1.1.284
   Hydroxymethylglutathione + Nicotinamide adenine dinucleotide <-> S-Formylglutathione + H+ + Nicotinamide adenine dinucleotide - reduced  (cytosol)
   Genes: MEX5219564_1

84. S-Formylglutathione hydralase, EC 3.1.2.12
   S-Formylglutathione + H2O -> Formate + Reduced glutathione + H+  (cytosol)

85. GTP cyclohydrolase I, EC 3.5.4.16
   GTP + H2O -> 2-Amino-4-hydroxy-6-(erythro-1,2,3-trihydroxypropyl)dihydropteridine triphosphate + Formate + H+  (cytosol)
   Genes: MEX5217168_1

86. Dihydroneopterin triphosphate pyrophosphatase, EC 3.6.1.67
   2-Amino-4-hydroxy-6-(erythro-1,2,3-trihydroxypropyl)dihydropteridine triphosphate + H2O -> Dihydroneopterin monophosphate + H+ + Diphosphate  (cytosol)
   Genes: MEX5218232_1 or MEX5218464_1 or MEX5220051_1

87. Dihydroneopterin monophosphate dephosphorylase, EC 3.6.1.-
   Dihydroneopterin monophosphate + H2O -> Dihydroneopterin + Phosphate  (cytosol)
   Genes: MEX5220051_1

88. Dihydroneopterin aldolase reversible, EC 4.1.2.25
   Dihydroneopterin <-> 6-hydroxymethyl dihydropterin + Glycolaldehyde  (cytosol)
   Genes: MEX5217978_1 or MEX5219144_1

89. 6-hydroxymethyl-dihydropterin pyrophosphokinase, EC 2.7.6.3
   6-hydroxymethyl dihydropterin + ATP -> 6-hydroxymethyl-dihydropterin pyrophosphate + AMP + H+  (cytosol)
   Genes: MEX5217987_1

90. GTP cyclohydrolase II (25drapp), EC 3.5.4.25
   GTP + 3 H2O -> 2,5-Diamino-6-(ribosylamino)-4-(3H)-pyrimidinone 5'-phosphate + Formate + 2 H+ + Diphosphate  (cytosol)
   Genes: MEX5219423_1

91. Diaminohydroxyphosphoribosylaminopryrimidine deaminase (25drapp), EC 3.5.4.26
   2,5-Diamino-6-(ribosylamino)-4-(3H)-pyrimidinone 5'-phosphate + H2O + H+ -> 5-Amino-6-(5'-phosphoribosylamino)uracil + Ammonium  (cytosol)
   Genes: MEX5218664_1

92. 5-amino-6-(5-phosphoribosylamino)uracil reductase, EC 1.1.1.193
   5-Amino-6-(5'-phosphoribosylamino)uracil + H+ + Nicotinamide adenine dinucleotide phosphate - reduced -> 5-Amino-6-(5'-phosphoribitylamino)uracil + Nicotinamide adenine dinucleotide phosphate  (cytosol)
   Genes: MEX5218664_1

93. Pyrimidine phosphatase, EC 3.1.3.-, 3.1.3.104
   5-Amino-6-(5'-phosphoribitylamino)uracil + H2O -> 4-(1-D-Ribitylamino)-5-aminouracil + Phosphate  (cytosol)
   Genes: MEX5219689_1

94. GTP diphosphokinase, EC 2.7.6.5
   ATP + GTP -> AMP + Guanosine 3'-diphosphate 5'-triphosphate + H+  (cytosol)
   Genes: MEX5216711_1

95. Guanosine 3'-diphosphate 5'-triphosphate 3'-diphosphatase, EC 3.1.7.2
   Guanosine 3'-diphosphate 5'-triphosphate + H2O -> GTP + Diphosphate  (cytosol)
   Genes: MEX5216851_1

96. Hydroxymethylpyrimidine kinase (ATP), EC 2.7.1.49
   4-Amino-5-hydroxymethyl-2-methylpyrimidine + ATP -> 4-Amino-2-methyl-5-phosphomethylpyrimidine + ADP + H+  (cytosol)
   Genes: MEX5216874_1

97. Isochorismate synthase, EC 5.4.4.2
   Chorismate <-> Isochorismate  (cytosol)

98. Isochorismatase, EC 3.3.2.1
   H2O + Isochorismate -> 2,3-Dihydro-2,3-dihydroxybenzoate + Pyruvate  (cytosol)
   Genes: MEX5219068_1

99. 1-hydroxy-2-methyl-2-(E)-butenyl 4-diphosphate reductase (ipdp), EC 1.17.1.2
   1-hydroxy-2-methyl-2-(E)-butenyl 4-diphosphate + H+ + Nicotinamide adenine dinucleotide - reduced -> H2O + Isopentenyl diphosphate + Nicotinamide adenine dinucleotide  (cytosol)
   Genes: MEX5217907_1 or MEX5219005_1

100. Lipoyl-adenylate protein ligase
   Lipoyl-AMP -> AMP + Lipoate (protein bound)  (cytosol)
   Genes: MEX5218580_1

101. L threonine kinase, EC 2.7.1.177
   ATP + L-Threonine -> ADP + H+ + L-Threonine O-3-phosphate  (cytosol)
   Genes: MEX5219142_1

102. L threonine phosphate decarboxylase, EC 4.1.1.81
   H+ + L-Threonine O-3-phosphate -> D-1-Aminopropan-2-ol O-phosphate + CO2  (cytosol)
   Genes: MEX5217946_1

103. 3-methyl-2-oxobutanoate hydroxymethyltransferase, EC 2.1.2.11
   3-Methyl-2-oxobutanoate + H2O + 5,10-Methylenetetrahydrofolate -> 2-Dehydropantoate + 5,6,7,8-Tetrahydrofolate  (cytosol)
   Genes: MEX5219046_1

104. 2-dehydropantoate 2-reductase, EC 1.1.1.169
   2-Dehydropantoate + H+ + Nicotinamide adenine dinucleotide phosphate - reduced -> Nicotinamide adenine dinucleotide phosphate + (R)-Pantoate  (cytosol)
   Genes: MEX5218699_1

105. NAD diphosphatase, EC 3.6.1.22, 3.6.1.9
   H2O + Nicotinamide adenine dinucleotide -> AMP + 2 H+ + NMN  (cytosol)
   Genes: MEX5217768_1 or MEX5218479_1 or MEX5220168_1

106. Nicotinamide-nucleotide amidase, EC 3.5.1.42
   H2O + NMN -> Ammonium + Nicotinate D-ribonucleotide  (cytosol)
   Genes: MEX5218722_1

107. NAD kinase, EC 2.7.1.23
   ATP + Nicotinamide adenine dinucleotide -> ADP + H+ + Nicotinamide adenine dinucleotide phosphate  (cytosol)
   Genes: MEX5219644_1

108. NAD nucleosidase, EC 3.2.2.5, 3.2.2.6, 3.5.1.-
   H2O + Nicotinamide adenine dinucleotide -> ADPribose + H+ + Nicotinamide  (cytosol)

109. Nicotinamidase, EC 3.5.1.19
   H2O + Nicotinamide -> Nicotinate + Ammonium  (cytosol)
   Genes: MEX5219068_1

110. NAD synthase (nh3), EC 6.3.1.5, 6.3.5.1
   ATP + Deamino-NAD+ + Ammonium -> AMP + H+ + Nicotinamide adenine dinucleotide + Diphosphate  (cytosol)
   Genes: MEX5219449_1

111. PDBL_4
   Dihydroxyacetone phosphate + L-Glutamine + Alpha-D-Ribose 5-phosphate -> L-Glutamate + 3 H2O + H+ + Phosphate + Pyridoxal 5'-phosphate  (cytosol)

112. Quinolinate synthase, EC 2.5.1.72
   Dihydroxyacetone phosphate + Iminoaspartate -> 2 H2O + Phosphate + Quinolinate  (cytosol)
   Genes: MEX5216993_1

113. Nicotinate-nucleotide diphosphorylase (carboxylating), EC 2.4.2.19
   2 H+ + 5-Phospho-alpha-D-ribose 1-diphosphate + Quinolinate -> CO2 + Nicotinate D-ribonucleotide + Diphosphate  (cytosol)
   Genes: MEX5218704_1

114. Tyrosine lyase, EC 4.1.99.19
   S-Adenosyl-L-methionine + Nicotinamide adenine dinucleotide phosphate - reduced + L-Tyrosine -> P-Cresol + 5'-Deoxyadenosine + Dehydroglycine + H+ + L-Methionine + Nicotinamide adenine dinucleotide phosphate  (cytosol)
   Genes: MEX5216658_1

115. Fe(III) reduction
   Flavin adenine dinucleotide reduced + 2 Iron (Fe3+) -> Flavin adenine dinucleotide oxidized + 2 Fe2+ + 2 H+  (cytosol)
   Genes: MEX5218154_1

116. Iron-sulfur cluster repair
   [3Fe-4S] damaged iron-sulfur cluster + Fe2+ -> [4Fe-4S] iron-sulfur cluster  (cytosol)
   Genes: MEX5217352_1

117. Iron-sulfur cluster damage (peroxide, spontaneous)
   2 [4Fe-4S] iron-sulfur cluster + Hydrogen peroxide + 2 H+ -> 2 [3Fe-4S] damaged iron-sulfur cluster + 2 Iron (Fe3+) + 2 H2O  (cytosol)
   Genes: none (spontaneous)

Subsystem: Cofactor and Prosthetic Group Biosynthesis